Organism: Holospora elegans E1. Proteins placed by automatic annotation (unreviewed entries).

Member: apolipoprotein N-acyltransferase (EC 2.3.1.269). Genes: lnt (HE1_00726, A0A023DYA7)
  N-terminal S-1,2-diacyl-sn-glyceryl-L-cysteinyl-[lipoprotein] + a glycerophospholipid = N-acyl-S-1,2-diacyl-sn-glyceryl-L-cysteinyl-[lipoprotein] + a 2-acyl-sn-glycero-3-phospholipid + H(+) [RHEA:48228]

Pathway: lipoprotein biosynthesis (N-acyl transfer) (protein modification) in Holospora elegans E1.
